Organism: Paracoccus alkanivorans. Proteins placed by automatic annotation (unreviewed entries).

Sub-pathway: D-fructose 6-phosphate from N-acetylneuraminate
Step 3 of 5: N-acylglucosamine-6-phosphate 2-epimerase (EC 5.1.3.9); N-acylmannosamine kinase (EC 2.7.1.60). Genes: nanE (C9E81_08145, A0A3M0MFX8)
  an N-acyl-D-glucosamine 6-phosphate = an N-acyl-D-mannosamine 6-phosphate [RHEA:23932]
  an N-acyl-D-mannosamine + ATP = an N-acyl-D-mannosamine 6-phosphate + ADP + H(+) [RHEA:23832]

Pathway: N-acetylneuraminate degradation (amino-sugar metabolism) in Paracoccus alkanivorans.
